Organism: Solanum tuberosum
Source: PotatoCyc_SGN Gramene table (computationally predicted pathway/genome database)

Reaction steps:
1. carbonic acid <=> H2O + CO2 (EC 4.2.1.1)
   enzyme: CARBONIC ANHYDRASE, encoded by SGNU297711, SGNU287377, SGNU269416, SGNU286213
   enzyme: CARBONATE DEHYDRATASE, encoded by SGNU298611

Genes (5): SGNU297711, SGNU287377, SGNU298611, SGNU269416, SGNU286213

This is the pathway cyanate degradation

Identifier: CYANCAT-PWY
Synonyms: cyanate catabolism
Pathway class: Detoxification; Nitrogen Compound Metabolism
Evidence in the reference record: experimental

Summary (from the reference record of this pathway):
General background: The catabolic activities involved in the degradation of cyanate in plants correspond to the outlined pathway in microorganisms [PMID 12232176]. The first enzyme, catalyzing the hydratation of cyanate to form the intermediate carbamate and final products ammonia and carbon dioxide (former EC 4.3.99.1 has been changed to the present EC 4.2.1.104) has not yet been identified in Arabidopsis. The second step catalyzed by carbonic anhydrase (syn. carbonate dehydratase - EC 4.2.1.1) comprises the reversible hydration of CO2 to bicarbonate, a reaction underlying many diverse physiological processes [PMID 8673298]. About the pathway: Carbonic anhydrases (CA's) in plants are divided into three groups, α-CA, β-CA and γ-CA. Carbon anhydrases are zinc metalloenzymes representing one of the most abundant soluble proteins in leaves of higher plants. Although identified in the three domains of life: archaea, bacteria and plants, underlining their vital metabolic importance, none of the carbonic anhydrases have been characterized in plants on a biochemical basis. However, their various functions exceeding the mere detoxification of cyanate has been the late focus in research elucidating the catalytic function [PMID 12147257] and role of CA's in plant metabolism. To date eight α-CAs, six β-CAs [PMID 17407539] and three γ-CAs (plus two γ-CA like proteins) [PMID 15604675] [PMID 16407270] have been identified in Arabidopsis thaliana. The familie of β-CA, restricted to plants and other eucaryotes [PMID 8673298] has been found to be involved in maintaining the supply of CO2 for Rubisco in the chloroplast [PMID 1463847] [PMID 8029363] or as a cytosolic enzyme catalyzing bicarbonate synthesis to feed the PEP carboxylase [PMID 7520589]. Β-carbonic anhydrases are targeted toward chloroplast (βCA1, βCA5), cytosol (β-CA2, β-CA3), plasma membrane (β-CA4) and mitochondria (β-CA6). This targeting and specific induced expression of those genes indicates that β-CA's play particular roles in the various compartments, tissues and organs of plants [PMID 17407539]. The γ-CA's, including the γ-CA like proteins have been demonstrated to be part of the complex of mitochondrial complex I [PMID 15821992] forming one out of three subcomplexes, i.e. the spherical extra matrix domain [PMID 16407270].
